Glycine biosynthesis in Mariprofundus erugo

Class: Amino-acid biosynthesis. Proteins placed by automatic annotation (unreviewed entries).

Sub-pathway: glycine from L-serine
Step 1 of 1: glycine hydroxymethyltransferase (EC 2.1.2.1). Genes: glyA (FEF65_06945, A0A5R9GX50)
  (6R)-5,10-methylene-5,6,7,8-tetrahydrofolate + glycine + H2O = (6S)-5,6,7,8-tetrahydrofolate + L-serine [RHEA:15481]
